acyl-CoA hydrolysis

Organism: Arabidopsis thaliana Ler
Source: LerCyc enzyme list, placed on PMN pathways by enzyme name (computationally predicted pathway/genome database)

Reaction steps:
1. a 2,3,4-saturated fatty acyl CoA + H2O => a 2,3,4-saturated fatty acid + coenzyme A + H+ (EC 3.1.2.20; THIOESTER-RXN; location: periplasm (sensu Gram-negative Bacteria), cytosol)
   enzyme: acyl-CoA thioesterase, encoded by GENE-AXX17_AT2G25670, GENE-AXX17_AT1G03580, GENE-AXX17_AT3G55470, GENE-AXX17_AT2G26840, GENE-AXX17_AT3G16980, GENE-AXX17_AT4G00650, GENE-AXX17_AT5G46880, GENE-AXX17_AT1G00800

Genes (8): GENE-AXX17_AT2G25670, GENE-AXX17_AT1G03580, GENE-AXX17_AT3G55470, GENE-AXX17_AT2G26840, GENE-AXX17_AT3G16980, GENE-AXX17_AT4G00650, GENE-AXX17_AT5G46880, GENE-AXX17_AT1G00800

Identifier: PWY-5148
Synonyms: acyl-CoA thioesterase pathway
Pathway class: Fatty Acid and Lipid Biosynthesis
Evidence in the reference record: experimental

Summary (from the reference record of this pathway):
Acyl-CoA thioesterase hydrolyzes fatty acyl-CoAs to free fatty acids. In eukaryotes, the enzyme activity has been detected in the cytosol, ER, mitochondrion and peroxisome. In prokaryotes, the enzymes activity is localized in the periplasm and cytosol. The physiological roles of acyl-CoA thioesterase remain unclear. Works in animal and yeast shed some preliminary clue about the involvement of the enzyme in fatty acid oxidation. ACH2 is the first cloned plant acyl-CoA thioesterase[PMID 14660652]. The gene is highly expressed in mature tissues rather than in germinating seedlings where fatty acid beta-oxidation predominantly occurs. It indicates the role of ACH2 is not linked to fatty acid oxidation.
